Alloclostridium_intestinigallinarum_corn_gapFilled_adapted (ParkinsonLab/Chicken_microbiome): UMP biosynthesis III
Organism: Candidatus Alloclostridium intestinigallinarum
4 reactions and 7 genes.

reaction | equation | compartment | EC | gene rule | PMID
L-Glutamine amidohydrolase | H2O + L-Glutamine → NH3 + L-Glutamate | cytosol | 6.3.5.4 | (k141_118_1289_2347 or k141_335_2318_3124 or k141_706_1549_647) and k141_901_1756_293 | -
orotidine-5'-phosphate carboxy-lyase (UMP-forming) | H+ + Orotidylic acid → CO2 + UMP | cytosol | 4.1.1.23 | k141_1001_2582_3448 | -
Carbamoyl-phosphate:L-aspartate carbamoyltransferase | L-Aspartate + Carbamoylphosphate ⇌ H+ + Phosphate + N-Carbamoyl-L-aspartate | cytosol | 2.1.3.2 | k141_1001_397_1311 | -
(S)-Dihydroorotate amidohydrolase | H2O + S-Dihydroorotate ⇌ H+ + N-Carbamoyl-L-aspartate | cytosol | 3.5.2.3 | k141_1001_1458_2570 | -

Genes: k141_118_1289_2347, k141_335_2318_3124, k141_706_1549_647, k141_901_1756_293, k141_1001_2582_3448, k141_1001_397_1311, k141_1001_1458_2570